EMBL GEMs Methyloceanibacter stevinii R 67176: Exchange and demand reactions
Organism: Methyloceanibacter stevinii R 67176
117 reactions.

Boundary reactions, extracellular space, both ways: D-Glucose; H2O; 2-Dehydro-D-gluconate; H+; L-Leucine; 3-Oxoadipate; 4-Hydroxybenzoate; L-Alanine; Chloride; 6-Phospho-D-gluconate; Acetoacetate; Acetaldehyde; Acetate; Phosphate; Adenosine; Ammonium; D-Alanyl-D-alanine; D-Alanine; Glycine; L-Threonine; Allantoin; Cys-Gly; Fe3+; Potassium; L-Proline; Methanol; Butyrate (n-C4:0); Benzoate; Calcium; Choline sulfate; Citrate; Magnesium; Mn2+; Co2+; Zinc; Succinate; Formate; Oxalate; CO2; Coenzyme A; Cu2+; Cu+; O2; L-Glutamate; Cytidine; Deoxyadenosine; Decanoate (n-C10:0); Deoxycytidine; D-Serine; Deoxyuridine; D-Galacturonate; Ethanolamine; Ethanol; H2; Fe2+; Enterochelin; Fe-enterobactin; D-Fructose; Fumarate; Sn-Glycero-3-phosphoethanolamine; D-Galactose; Reduced glutathione; D-Glucarate; D-Glucuronate; Glycine betaine; Glycerol; Guanine; Hydrogen sulfide; 4-Hydroxyphenylacetate; 3-(3-hydroxy-phenyl)propionate; Hypoxanthine; Taurine; L-Isoleucine; Myo-Inositol; KDO(2)-lipid IV(A); Maltoheptaose; Two linked disacharide pentapeptide murein units (uncrosslinked, middle of chain); Two disacharide linked murein units, pentapeptide crosslinked tetrapeptide (A2pm->D-ala) (middle of chain); Three disacharide linked murein units (pentapeptide crosslinked tetrapeptide (A2pm->D-ala) tetrapeptide corsslinked tetrapeptide (A2pm->D-ala)) (middle of chain); Two disacharide linked murein units, tetrapeptide corsslinked tetrapeptide (A2pm->D-ala) (middle of chain); Three disacharide linked murein units (tetrapeptide crosslinked tetrapeptide (A2pm->D-ala) & tetrapeptide corsslinked tetrapeptide (A2pm->D-ala)) (middle of chain); Two linked disacharide pentapeptide and tetrapeptide murein units (uncrosslinked, middle of chain); Two linked disacharide tetrapeptide murein units (uncrosslinked, middle of chain); Two linked disacharide tetrapeptide and tripeptide murein units (uncrosslinked, middle of chain); Two linked disacharide pentapeptide and tripeptide murein units (uncrosslinked, middle of chain); Molybdate; NMN; Nitrite; N Ribosylnicotinamide C11H15N2O5; Nitrate; Uridine; Undecaprenyl diphosphate galactose-rhamnose-mannose-abequose-acetyl; Octanoate (n-C8:0); Propionate (n-C3:0); Phenylpropanoate; L-Prolinylglycine; O-Phospho-L-serine; Pyridoxine; Pyruvate; Sulfate; L-Valine; Spermidine; Sulfite; Sulfur; D-tartrate; L-tartrate; Thymidine; Thymine; Toluene; Thiosulfate.
Boundary reactions, cytosol, leaves the system: 2-Octaprenyl-6-hydroxyphenol; 4-Hydroxy-benzyl alcohol; 5'-deoxyribose; Bis-molybdopterin guanine dinucleotide; Heme O; Lipoate (protein bound); Siroheme.